Organism: Helicobacter pullorum MIT 98-5489. Proteins placed by automatic annotation (unreviewed entries).

Sub-pathway: ADP-L-glycero-beta-D-manno-heptose from D-glycero-beta-D-manno-heptose 7-phosphate
Step 1 of 4: D-glycero-beta-D-manno-heptose-7-phosphate kinase (EC 2.7.1.167); D-glycero-beta-D-manno-heptose 1-phosphate adenylyltransferase (EC 2.7.7.70). Genes: hldE (HPMG_00890, C5EYT5)
  D-glycero-beta-D-manno-heptose 7-phosphate + ATP = D-glycero-beta-D-manno-heptose 1,7-bisphosphate + ADP + H(+) [RHEA:27473]
  D-glycero-beta-D-manno-heptose 1-phosphate + ATP + H(+) = ADP-D-glycero-beta-D-manno-heptose + diphosphate [RHEA:27465]

Pathway: ADP-L-glycero-beta-D-manno-heptose biosynthesis (nucleotide-sugar biosynthesis) in Helicobacter pullorum MIT 98-5489.
